Organism: Triticum dicoccoides
Source: MapMan bin assignment (PLAZA 5.0)

Genes assigned to this bin (3):
- LOC119277358 (probable ADP-ribosylation factor GTPase-activating protein AGD14)
- TRIDC3BG054800
- TRIDC4BG034980

MapMan bin: Vesicle trafficking > post-Golgi trafficking > coat protein recruiting > ARF-GTPase activation > class IV ARF-GAP protein
Identifier: 22.3.2.3.4
Parent bin: Vesicle trafficking > post-Golgi trafficking > coat protein recruiting > ARF-GTPase activation
